AGORA2 Cutibacterium acnes PA 15 2 L1: Peptide metabolism
Organism: Cutibacterium acnes PA 15 2 L1
18 reactions and 5 genes.

reaction | equation | compartment | EC | gene rule | PMID
ALAASP1c: Hydrolysis of L-alanyl-L-aspartate | L-alanyl-L-aspartate + H2O ⇌ L-alanine + L-aspartate | cytosol | 3.4.11.23 | (Cutibacterium_acnes_PA_15_2_L1__.RAST.CDS.1918 or Cutibacterium_acnes_PA_15_2_L1__.RAST.CDS.735) or Cutibacterium_acnes_PA_15_2_L1__.RAST.CDS.771 or (Cutibacterium_acnes_PA_15_2_L1__.RAST.CDS.2199 or Cutibacterium_acnes_PA_15_2_L1__.RAST.CDS.2198) or (Cutibacterium_acnes_PA_15_2_L1__.RAST.CDS.2198 or Cutibacterium_acnes_PA_15_2_L1__.RAST.CDS.2199) | -
ALAGLN1c: Hydrolysis of L-alanyl-L-glutamine | L-alanyl-L-glutamine + H2O ⇌ L-alanine + L-glutamine | cytosol | 3.4.11.23 | (Cutibacterium_acnes_PA_15_2_L1__.RAST.CDS.1918 or Cutibacterium_acnes_PA_15_2_L1__.RAST.CDS.735) or Cutibacterium_acnes_PA_15_2_L1__.RAST.CDS.771 or (Cutibacterium_acnes_PA_15_2_L1__.RAST.CDS.2198 or Cutibacterium_acnes_PA_15_2_L1__.RAST.CDS.2199) or (Cutibacterium_acnes_PA_15_2_L1__.RAST.CDS.2199 or Cutibacterium_acnes_PA_15_2_L1__.RAST.CDS.2198) | -
ALAGLU1c: Hydrolysis of L-alanyl-L-glutamate | L-alanyl-L-glutamate + H2O ⇌ L-alanine + L-glutamate | cytosol | 3.4.11.23 | (Cutibacterium_acnes_PA_15_2_L1__.RAST.CDS.735 or Cutibacterium_acnes_PA_15_2_L1__.RAST.CDS.1918) or Cutibacterium_acnes_PA_15_2_L1__.RAST.CDS.771 or (Cutibacterium_acnes_PA_15_2_L1__.RAST.CDS.2198 or Cutibacterium_acnes_PA_15_2_L1__.RAST.CDS.2199) or (Cutibacterium_acnes_PA_15_2_L1__.RAST.CDS.2198 or Cutibacterium_acnes_PA_15_2_L1__.RAST.CDS.2199) | -
ALAGLY1c: Hydrolysis of L-alanylglycine | L-alanylglycine + H2O ⇌ L-alanine + Glycine | cytosol | 3.4.11.23 | (Cutibacterium_acnes_PA_15_2_L1__.RAST.CDS.1918 or Cutibacterium_acnes_PA_15_2_L1__.RAST.CDS.735) or Cutibacterium_acnes_PA_15_2_L1__.RAST.CDS.771 or (Cutibacterium_acnes_PA_15_2_L1__.RAST.CDS.2198 or Cutibacterium_acnes_PA_15_2_L1__.RAST.CDS.2199) or (Cutibacterium_acnes_PA_15_2_L1__.RAST.CDS.2198 or Cutibacterium_acnes_PA_15_2_L1__.RAST.CDS.2199) | -
ALAHIS1c: Hydrolysis of L-alanyl-L-histidine | L-alanyl-L-histidine + H2O ⇌ L-alanine + L-histidine | cytosol | 3.4.11.23 | (Cutibacterium_acnes_PA_15_2_L1__.RAST.CDS.1918 or Cutibacterium_acnes_PA_15_2_L1__.RAST.CDS.735) or Cutibacterium_acnes_PA_15_2_L1__.RAST.CDS.771 or (Cutibacterium_acnes_PA_15_2_L1__.RAST.CDS.2199 or Cutibacterium_acnes_PA_15_2_L1__.RAST.CDS.2198) or (Cutibacterium_acnes_PA_15_2_L1__.RAST.CDS.2198 or Cutibacterium_acnes_PA_15_2_L1__.RAST.CDS.2199) | -
ALALEU1c: Hydrolysis of L-alanyl-L-leucine | L-alanyl-L-leucine + H2O ⇌ L-alanine + L-leucine | cytosol | 3.4.11.23 | (Cutibacterium_acnes_PA_15_2_L1__.RAST.CDS.735 or Cutibacterium_acnes_PA_15_2_L1__.RAST.CDS.1918) or Cutibacterium_acnes_PA_15_2_L1__.RAST.CDS.771 or (Cutibacterium_acnes_PA_15_2_L1__.RAST.CDS.2199 or Cutibacterium_acnes_PA_15_2_L1__.RAST.CDS.2198) or (Cutibacterium_acnes_PA_15_2_L1__.RAST.CDS.2199 or Cutibacterium_acnes_PA_15_2_L1__.RAST.CDS.2198) | -
ALATHR1c: Hydrolysis of L-alanyl-L-threonine | L-alanyl-L-threonine + H2O ⇌ L-alanine + L-threonine | cytosol | 3.4.11.23 | (Cutibacterium_acnes_PA_15_2_L1__.RAST.CDS.735 or Cutibacterium_acnes_PA_15_2_L1__.RAST.CDS.1918) or Cutibacterium_acnes_PA_15_2_L1__.RAST.CDS.771 or (Cutibacterium_acnes_PA_15_2_L1__.RAST.CDS.2199 or Cutibacterium_acnes_PA_15_2_L1__.RAST.CDS.2198) or (Cutibacterium_acnes_PA_15_2_L1__.RAST.CDS.2198 or Cutibacterium_acnes_PA_15_2_L1__.RAST.CDS.2199) | -
METALA1c: Hydrolysis of L-methionyl-L-alanine | H2O + L-methionyl-L-alanine ⇌ L-alanine + L-methionine | cytosol | 3.4.11.23 | (Cutibacterium_acnes_PA_15_2_L1__.RAST.CDS.1918 or Cutibacterium_acnes_PA_15_2_L1__.RAST.CDS.735) or Cutibacterium_acnes_PA_15_2_L1__.RAST.CDS.771 or (Cutibacterium_acnes_PA_15_2_L1__.RAST.CDS.2198 or Cutibacterium_acnes_PA_15_2_L1__.RAST.CDS.2199) or (Cutibacterium_acnes_PA_15_2_L1__.RAST.CDS.2199 or Cutibacterium_acnes_PA_15_2_L1__.RAST.CDS.2198) | -
GLYMET1c: Hydrolysis of Glycyl-L-methionine | Glycyl-L-methionine + H2O ⇌ Glycine + L-methionine | cytosol | 3.4.11.23 | (Cutibacterium_acnes_PA_15_2_L1__.RAST.CDS.735 or Cutibacterium_acnes_PA_15_2_L1__.RAST.CDS.1918) or Cutibacterium_acnes_PA_15_2_L1__.RAST.CDS.771 or (Cutibacterium_acnes_PA_15_2_L1__.RAST.CDS.2198 or Cutibacterium_acnes_PA_15_2_L1__.RAST.CDS.2199) or (Cutibacterium_acnes_PA_15_2_L1__.RAST.CDS.2199 or Cutibacterium_acnes_PA_15_2_L1__.RAST.CDS.2198) | -
GLYASN1c: Hydrolysis of Glycyl-L-asparagine | Glycyl-L-asparagine + H2O ⇌ L-asparagine + Glycine | cytosol | 3.4.11.23 | (Cutibacterium_acnes_PA_15_2_L1__.RAST.CDS.1918 or Cutibacterium_acnes_PA_15_2_L1__.RAST.CDS.735) or Cutibacterium_acnes_PA_15_2_L1__.RAST.CDS.771 or (Cutibacterium_acnes_PA_15_2_L1__.RAST.CDS.2198 or Cutibacterium_acnes_PA_15_2_L1__.RAST.CDS.2199) or (Cutibacterium_acnes_PA_15_2_L1__.RAST.CDS.2198 or Cutibacterium_acnes_PA_15_2_L1__.RAST.CDS.2199) | -
GLYASP1c: Hydrolysis of Glycyl-L-aspartate | Glycyl-L-aspartate + H2O ⇌ L-aspartate + Glycine | cytosol | 3.4.11.23 | (Cutibacterium_acnes_PA_15_2_L1__.RAST.CDS.735 or Cutibacterium_acnes_PA_15_2_L1__.RAST.CDS.1918) or Cutibacterium_acnes_PA_15_2_L1__.RAST.CDS.771 or (Cutibacterium_acnes_PA_15_2_L1__.RAST.CDS.2199 or Cutibacterium_acnes_PA_15_2_L1__.RAST.CDS.2198) or (Cutibacterium_acnes_PA_15_2_L1__.RAST.CDS.2199 or Cutibacterium_acnes_PA_15_2_L1__.RAST.CDS.2198) | -
GLYGLN1c: Hydrolysis of Glycyl-L-glutamine | Glycyl-L-glutamine + H2O ⇌ L-glutamine + Glycine | cytosol | 3.4.11.23 | (Cutibacterium_acnes_PA_15_2_L1__.RAST.CDS.735 or Cutibacterium_acnes_PA_15_2_L1__.RAST.CDS.1918) or Cutibacterium_acnes_PA_15_2_L1__.RAST.CDS.771 or (Cutibacterium_acnes_PA_15_2_L1__.RAST.CDS.2199 or Cutibacterium_acnes_PA_15_2_L1__.RAST.CDS.2198) or (Cutibacterium_acnes_PA_15_2_L1__.RAST.CDS.2199 or Cutibacterium_acnes_PA_15_2_L1__.RAST.CDS.2198) | -
GLYGLU1c: Hydrolysis of Glycyl-L-glutamate | Glycyl-L-glutamate + H2O ⇌ L-glutamate + Glycine | cytosol | 3.4.11.23 | (Cutibacterium_acnes_PA_15_2_L1__.RAST.CDS.1918 or Cutibacterium_acnes_PA_15_2_L1__.RAST.CDS.735) or Cutibacterium_acnes_PA_15_2_L1__.RAST.CDS.771 or (Cutibacterium_acnes_PA_15_2_L1__.RAST.CDS.2198 or Cutibacterium_acnes_PA_15_2_L1__.RAST.CDS.2199) or (Cutibacterium_acnes_PA_15_2_L1__.RAST.CDS.2198 or Cutibacterium_acnes_PA_15_2_L1__.RAST.CDS.2199) | -
GLYLEUHYDROc: Hydrolysis of Glycylleucine | Glycylleucine + H2O ⇌ Glycine + L-leucine | cytosol | 3.4.11.2 | (Cutibacterium_acnes_PA_15_2_L1__.RAST.CDS.735 or Cutibacterium_acnes_PA_15_2_L1__.RAST.CDS.1918) or Cutibacterium_acnes_PA_15_2_L1__.RAST.CDS.771 or (Cutibacterium_acnes_PA_15_2_L1__.RAST.CDS.2198 or Cutibacterium_acnes_PA_15_2_L1__.RAST.CDS.2199) or (Cutibacterium_acnes_PA_15_2_L1__.RAST.CDS.2199 or Cutibacterium_acnes_PA_15_2_L1__.RAST.CDS.2198) | -
GLYPHEHYc: Hydrolysis of Glycylphenylalanine | Glycylphenylalanine + H2O ⇌ Glycine + L-phenylalanine | cytosol | 3.4.11.2 | (Cutibacterium_acnes_PA_15_2_L1__.RAST.CDS.1918 or Cutibacterium_acnes_PA_15_2_L1__.RAST.CDS.735) or Cutibacterium_acnes_PA_15_2_L1__.RAST.CDS.771 or (Cutibacterium_acnes_PA_15_2_L1__.RAST.CDS.2198 or Cutibacterium_acnes_PA_15_2_L1__.RAST.CDS.2199) or (Cutibacterium_acnes_PA_15_2_L1__.RAST.CDS.2198 or Cutibacterium_acnes_PA_15_2_L1__.RAST.CDS.2199) | -
GLYPROPRO1c: Hydrolysis of Prolylglycine | Glycylproline + H2O ⇌ Glycine + L-proline | cytosol | 3.4.13.18 | (Cutibacterium_acnes_PA_15_2_L1__.RAST.CDS.735 or Cutibacterium_acnes_PA_15_2_L1__.RAST.CDS.1918) or Cutibacterium_acnes_PA_15_2_L1__.RAST.CDS.771 or (Cutibacterium_acnes_PA_15_2_L1__.RAST.CDS.2199 or Cutibacterium_acnes_PA_15_2_L1__.RAST.CDS.2198) or (Cutibacterium_acnes_PA_15_2_L1__.RAST.CDS.2199 or Cutibacterium_acnes_PA_15_2_L1__.RAST.CDS.2198) | -
GLYTYR1c: Hydrolysis of Glycyl-L-tyrosine | Glycyl-L-tyrosine + H2O ⇌ Glycine + L-tyrosine | cytosol | 3.4.11.23 | (Cutibacterium_acnes_PA_15_2_L1__.RAST.CDS.1918 or Cutibacterium_acnes_PA_15_2_L1__.RAST.CDS.735) or Cutibacterium_acnes_PA_15_2_L1__.RAST.CDS.771 or (Cutibacterium_acnes_PA_15_2_L1__.RAST.CDS.2199 or Cutibacterium_acnes_PA_15_2_L1__.RAST.CDS.2198) or (Cutibacterium_acnes_PA_15_2_L1__.RAST.CDS.2199 or Cutibacterium_acnes_PA_15_2_L1__.RAST.CDS.2198) | -
AMPTASEGC: Gly-Cys aminopeptidase | Gly-Cys + H2O → L-cysteine + Glycine | cytosol | - | (Cutibacterium_acnes_PA_15_2_L1__.RAST.CDS.735 or Cutibacterium_acnes_PA_15_2_L1__.RAST.CDS.1918) or Cutibacterium_acnes_PA_15_2_L1__.RAST.CDS.771 or (Cutibacterium_acnes_PA_15_2_L1__.RAST.CDS.2198 or Cutibacterium_acnes_PA_15_2_L1__.RAST.CDS.2199) or (Cutibacterium_acnes_PA_15_2_L1__.RAST.CDS.2198 or Cutibacterium_acnes_PA_15_2_L1__.RAST.CDS.2199) | -